RNA biosynthesis > transcriptional regulation > bZIP  transcription factor superfamily > transcription factor (bZIP)
Beta vulgaris, MapMan bin assignment (PLAZA 5.0)

Identifier: 15.5.4.1
Parent bin: RNA biosynthesis > transcriptional regulation > bZIP  transcription factor superfamily

Genes assigned to this bin (39):
EL10Ac1g01522, EL10Ac3g05360, EL10Ac1g00320, EL10Ac2g03702, EL10Ac9g22367, EL10Ac7g16925, EL10Ac4g08820, EL10Ac6g14710, EL10Ac9g22036, EL10Ac9g21614, EL10Ac6g15162, EL10Ac7g16952, EL10Ac1g00452, EL10Ac3g06006, EL10Ac9g21382, EL10Ac1g00618, EL10Ac2g04403, EL10Ac1g01844, EL10Ac8g20053, EL10Ac1g02139, EL10Ac4g08299, EL10Ac4g09138, EL10Ac6g15165, EL10Ac3g07277, EL10Ac6g14910,
EL10Ac1g00111, EL10Ac7g15851, EL10Ac3g07386, EL10As8g23897, EL10Ac3g05466, EL10Ac2g04647, EL10Ac6g14624, EL10Ac1g01559, EL10Ac9g20854, EL10As5g23530, EL10Ac3g05169, EL10Ac7g16473, EL10Ac6g14623, EL10As6g23667
